S-adenosyl-L-methionine biosynthesis in Actinopolyspora saharensis

Class: Amino-acid biosynthesis. Proteins placed by automatic annotation (unreviewed entries).

Sub-pathway: S-adenosyl-L-methionine from L-methionine
Step 1 of 1: methionine adenosyltransferase (EC 2.5.1.6). Genes: metK (SAMN04489718_0260, A0A1H0Y704), metK (SAMN04489718_1481, A0A1H1A9D8)
  L-methionine + ATP + H2O = S-adenosyl-L-methionine + phosphate + diphosphate [RHEA:21080]
